Organism: Helianthus annuus
Source: MapMan bin assignment (PLAZA 5.0)

Component ORC1 (1):
HanXRQChr07g0197501

Component ORC2 (1):
HanXRQChr04g0103531

Component ORC3 (1):
HanXRQChr15g0492741

Component ORC4 (1):
HanXRQChr17g0534901

Component ORC5 (1):
HanXRQChr04g0121151

Component ORC6 (3):
HanXRQChr08g0210501, HanXRQChr12g0362561, HanXRQChr13g0418021

MapMan bin: Cell cycle organisation > DNA replication > preinitiation > origin recognition complex
Identifier: 13.2.1.1
Parent bin: Cell cycle organisation > DNA replication > preinitiation
Child terms with annotated genes: Cell cycle organisation > DNA replication > preinitiation > origin recognition complex > component ORC1 (1); Cell cycle organisation > DNA replication > preinitiation > origin recognition complex > component ORC2 (1); Cell cycle organisation > DNA replication > preinitiation > origin recognition complex > component ORC3 (1); Cell cycle organisation > DNA replication > preinitiation > origin recognition complex > component ORC4 (1); Cell cycle organisation > DNA replication > preinitiation > origin recognition complex > component ORC5 (1); Cell cycle organisation > DNA replication > preinitiation > origin recognition complex > component ORC6 (3)
